MapMan bin: Phytohormone action > auxin > transport > polar auxin transport
Species: Allium sativum
Database: MapMan bin assignment (PLAZA 5.0)
Identifier: 11.2.4.1
Parent bin: Phytohormone action > auxin > transport
Child terms with annotated genes: Phytohormone action > auxin > transport > polar auxin transport > auxin transporter (PIN) (11); Phytohormone action > auxin > transport > polar auxin transport > regulatory kinase (PINOID) (2); Phytohormone action > auxin > transport > polar auxin transport > regulatory protein (BIG) (1)

Phytohormone action > auxin > transport > polar auxin transport > auxin transporter (PIN) (11):
- Asa1G04889
- Asa5G04200
- Asa3G04669
- Asa6G03010
- Asa6G04986
- Asa6G03011
- Asa6G05691
- Asa4G06007
- Asa1G04890
- Asa4G06006
- Asa5G02561

Phytohormone action > auxin > transport > polar auxin transport > regulatory kinase (PINOID) (2):
- Asa7G02446
- Asa8G05597

Phytohormone action > auxin > transport > polar auxin transport > regulatory protein (BIG) (1):
Asa3G00803
